A KEGG organism pathway
Organism: Sarcophilus harrisii (Tasmanian devil) (Eukaryotes > Animals > Mammals > other Metatheria)
The steps and any description are KEGG's general ones. This genome's genes are matched to them by orthology.

Interactions and regulation (reference wiring, genes placed by orthology)
  Key: -> activation, -| inhibition, => induced expression, =| repressed expression, --- binding, -+- dissociation, ..> indirect effect, -/- lost interaction, ... state change.
  CACNA1G/CACNA1H/CACNA1I is linked to TRPC1/TRPC4/TRPC5 (relation type not given)
  GABBR1/GABBR2 is linked to KCNJ11 group (KCNJ11, KCNJ3, KCNJ6, KCNJ9, KCNJ5) (relation type not given)
  Estradiol-17beta is linked to KISS1 (relation type not given)
  KISS1 is linked to KISS1R (relation type not given)
  KISS1R is linked to GNAQ/GNA11, PIK3R1 group (PIK3R1, PIK3R2, PIK3R3, PIK3CB, PIK3CA, PIK3CD) and ARRB1/ARRB2 (relation type not given)
  GNAQ/GNA11 is linked to PLCB3 group (PLCB3, PLCB2, PLCB4, PLCB1) (relation type not given)
  PLCB3 group is linked to Diacylglycerol and D-myo-Inositol 1,4,5-trisphosphate (relation type not given)
  Diacylglycerol is linked to PRKCA/PRKCB/PRKCG, TRPC1/TRPC4/TRPC5 and KCNJ11 group (relation type not given)
  PRKCA/PRKCB/PRKCG is linked to HRAS group (HRAS, KRAS, NRAS, 100929168 [HRAS], 100927252 [KRAS], 100929426 [KRAS]) and KCNN1 group (KCNN1, KCNN2, KCNN3, KCNN4) (relation type not given)
  HRAS group is linked to RAF1 (relation type not given)
  RAF1 is linked to MAP2K1/MAP2K2 (relation type not given)
  MAP2K1/MAP2K2 is linked to MAPK1/MAPK3 (relation type not given)
  MAPK1/MAPK3 is linked to GNRH1/GNRH2 (relation type not given)
  D-myo-Inositol 1,4,5-trisphosphate is linked to ITPR1/ITPR2/ITPR3 (relation type not given)
  ITPR1/ITPR2/ITPR3 is linked to Calcium cation (relation type not given)
  Calcium cation is linked to PRKCA/PRKCB/PRKCG (relation type not given)
  ARRB1/ARRB2 is linked to MAPK1/MAPK3 (relation type not given)
  PIK3R1 group is linked to AKT3/AKT1/AKT2 (relation type not given)
  AKT3/AKT1/AKT2 is linked to GNRH1/GNRH2 (relation type not given)
  Testosterone is linked to KISS1 (relation type not given)
  Estradiol-17beta is linked to ESR2 and GPER1 (relation type not given)
  ESR2 is linked to CACNA1G, CACNA1H and CACNA1I (relation type not given)

Genes
  KISS1 (116419091): metastasis-suppressor KiSS-1 [K23140]
  KISS1R (100931987): kiSS-1 receptor [K08374]
  GNAQ (100916183): guanine nucleotide-binding protein G(q) subunit alpha isoform X1 [K04634]
  GNA11 (100920179): guanine nucleotide-binding protein subunit alpha-11 [K04635]
  PLCB3 (100922938): 1-phosphatidylinositol 4,5-bisphosphate phosphodiesterase beta-3 [K05858; EC 3.1.4.11]
  PLCB2 (100929015): 1-phosphatidylinositol 4,5-bisphosphate phosphodiesterase beta-2 isoform X1 [K05858; EC 3.1.4.11]
  PLCB4 (100934049): 1-phosphatidylinositol 4,5-bisphosphate phosphodiesterase beta-4 isoform X1 [K05858; EC 3.1.4.11]
  PLCB1 (100934311): 1-phosphatidylinositol 4,5-bisphosphate phosphodiesterase beta-1 isoform X1 [K05858; EC 3.1.4.11]
  PRKCA (100913337): protein kinase C alpha type [K02677; EC 2.7.11.13]
  PRKCB (100924022): protein kinase C beta type isoform X1 [K19662; EC 2.7.11.13]
  PRKCG (100935225): protein kinase C gamma type [K19663; EC 2.7.11.13]
  ITPR1 (100918532): inositol 1,4,5-trisphosphate receptor type 1 isoform X7 [K04958]
  ITPR2 (100921270): inositol 1,4,5-trisphosphate receptor type 2 [K04959]
  ITPR3 (100916996): inositol 1,4,5-trisphosphate receptor type 3 isoform X2 [K04960]
  HCN1 (100922962): potassium/sodium hyperpolarization-activated cyclic nucleotide-gated channel 1 isoform X1 [K04954]
  HCN2 (100916176): potassium/sodium hyperpolarization-activated cyclic nucleotide-gated channel 2 [K04955]
  HCN3 (100919949): potassium/sodium hyperpolarization-activated cyclic nucleotide-gated channel 3 [K04956]
  CACNA1G (100921267): voltage-dependent T-type calcium channel subunit alpha-1G isoform X1 [K04854]
  CACNA1H (100934677): voltage-dependent T-type calcium channel subunit alpha-1H isoform X1 [K04855]
  CACNA1I (100916832): voltage-dependent T-type calcium channel subunit alpha-1I [K04856]
  TRPC1 (100933827): short transient receptor potential channel 1 isoform X1 [K04964]
  TRPC4 (100924385): short transient receptor potential channel 4 [K04967]
  TRPC5 (100922422): short transient receptor potential channel 5 [K04968]
  KCNJ11 (100916146): ATP-sensitive inward rectifier potassium channel 11 isoform X1 [K05004]
  KCNJ3 (100926990): G protein-activated inward rectifier potassium channel 1 [K04997]
  KCNJ6 (100926988): G protein-activated inward rectifier potassium channel 2 [K05000]
  KCNJ9 (100914987): G protein-activated inward rectifier potassium channel 3 [K05002]
  KCNJ5 (100928024): G protein-activated inward rectifier potassium channel 4 [K04999]
  GABBR1 (100914912): gamma-aminobutyric acid type B receptor subunit 1 isoform X1 [K04615]
  GABBR2 (100915569): gamma-aminobutyric acid type B receptor subunit 2 [K04615]
  KCNN1 (100926109): small conductance calcium-activated potassium channel protein 1 isoform X1 [K04942]
  KCNN2 (100931280): small conductance calcium-activated potassium channel protein 2 isoform X2 [K04943]
  KCNN3 (100926229): small conductance calcium-activated potassium channel protein 3 isoform X1 [K04944]
  KCNN4 (100918545): intermediate conductance calcium-activated potassium channel protein 4 isoform X1 [K04945]
  CACNA1S (100917433): voltage-dependent L-type calcium channel subunit alpha-1S [K04857]
  100926503: voltage-dependent L-type calcium channel subunit alpha-1C isoform X1 [K04850]
  CACNA1D (100919750): voltage-dependent L-type calcium channel subunit alpha-1D isoform X1 [K04851]
  CACNA1F (100927554): voltage-dependent L-type calcium channel subunit alpha-1F [K04853]
  ARRB1 (100916629): beta-arrestin-1 isoform X1 [K04439]
  ARRB2 (100919435): beta-arrestin-2 isoform X1 [K04439]
  100929168: ras-like protein [K02833]
  HRAS (116419913): GTPase HRas [K02833]
  KRAS (100915526): GTPase KRas isoform X1 [K07827]
  100927252: ras-related protein Rab-26-like [K07827]
  100929426: ras protein let-60-like [K07827]
  NRAS (100928986): GTPase NRas [K07828]
  RAF1 (100935202): RAF proto-oncogene serine/threonine-protein kinase isoform X2 [K04366; EC 2.7.11.1]
  MAP2K1 (100921899): dual specificity mitogen-activated protein kinase kinase 1 isoform X1 [K04368; EC 2.7.12.2]
  MAP2K2 (100917396): dual specificity mitogen-activated protein kinase kinase 2 isoform X1 [K04369; EC 2.7.12.2]
  MAPK1 (100913231): mitogen-activated protein kinase 1 isoform X1 [K04371; EC 2.7.11.24]
  MAPK3 (100934330): mitogen-activated protein kinase 3 [K04371; EC 2.7.11.24]
  PIK3R1 (100924976): phosphatidylinositol 3-kinase regulatory subunit alpha isoform X2 [K02649]
  PIK3R2 (100926892): phosphatidylinositol 3-kinase regulatory subunit beta [K02649]
  PIK3R3 (100935230): phosphatidylinositol 3-kinase regulatory subunit gamma isoform X1 [K02649]
  PIK3CB (100929811): phosphatidylinositol 4,5-bisphosphate 3-kinase catalytic subunit beta isoform [K00922; EC 2.7.1.153]
  PIK3CA (100932099): phosphatidylinositol 4,5-bisphosphate 3-kinase catalytic subunit alpha isoform [K00922; EC 2.7.1.153]
  PIK3CD (105749979): phosphatidylinositol 4,5-bisphosphate 3-kinase catalytic subunit delta isoform [K00922; EC 2.7.1.153]
  AKT3 (100913262): RAC-gamma serine/threonine-protein kinase [K04456; EC 2.7.11.1]
  AKT1 (100917987): RAC-alpha serine/threonine-protein kinase [K04456; EC 2.7.11.1]
  AKT2 (100925440): RAC-beta serine/threonine-protein kinase [K04456; EC 2.7.11.1]
  GNRH1 (100915474): progonadoliberin-1 [K05252]
  GNRH2 (100916503): progonadoliberin-2 [K05252]
  ESR2 (100915121): estrogen receptor beta [K08551]
  GPER1 (100926545): G-protein coupled estrogen receptor 1 [K04246]
  LHB (100925701): lutropin subunit beta [K08521]
  SPP1 (100924158): osteopontin [K06250]
  CGA (100915093): LOW QUALITY PROTEIN: glycoprotein hormones alpha chain [K08522]

This pathway is GnRH secretion - Sarcophilus harrisii (Tasmanian devil).
KEGG pathway shr04929
Class: Organismal Systems > Endocrine system
